Pathway: Virion - Ebolavirus, Lyssavirus and Morbillivirus - Panthera leo (lion)
KEGG pathway plez03265
Organism: Panthera leo (lion) (Eukaryotes > Animals > Mammals > Carnivora)
The steps and any description are KEGG's general ones. This genome's genes are matched to them by orthology.
Class: Genetic Information Processing > Information processing in viruses

Genes:
* NGFR (122206273): tumor necrosis factor receptor superfamily member 16 [K02583]
* CHRNA1 (122227910): nicotinic acetylcholine receptor alpha-1 [K04803]
* NCAM1 (122199382): neural cell adhesion molecule [K06491]
* NCAM2 (122229232): neural cell adhesion molecule [K06491]
* SLAMF1 (122211719): signaling lymphocytic activation molecule family member 1 [K06536]
* CD209 (122213290): C-type lectin domain family 4 member L/M [K06563]
* NECTIN4 (122211440): poliovirus receptor-related 4 [K06593]
* 122206281: asialoglycoprotein receptor 1 [K10063]
* 122211950: low affinity immunoglobulin gamma Fc receptor II-b [K12560]
